Glyoxylate cycle in Streptomyces natalensis ATCC 27448

Class: Carbohydrate metabolism. Proteins placed by automatic annotation (unreviewed entries).

Sub-pathway: (S)-malate from isocitrate
Step 2 of 2: malate synthase (EC 2.3.3.9). Genes: SNA_29010 (A0A0D7CH27), SNA_24485 (A0A0D7CJV3)
  glyoxylate + acetyl-CoA + H2O = (S)-malate + CoA + H(+) [RHEA:18181]
